A KEGG organism pathway
Organism: Shewanella putrefaciens CN-32 (Prokaryotes > Bacteria > other Gammaproteobacteria > Shewanella)
Projected from a reference pathway through KEGG orthologs, so not all of it need apply to this organism.

Genes:
* Sputcn32_3216: 5-formyltetrahydrofolate cyclo-ligase [K01934; EC 6.3.3.2]
* Sputcn32_0984: dihydrofolate reductase [K00287; EC 1.5.1.3]
* Sputcn32_2780: serine hydroxymethyltransferase [K00600; EC 2.1.2.1]
* Sputcn32_1146: thymidylate synthase [K00560; EC 2.1.1.45]
* Sputcn32_2965: methionine synthase (B12-dependent) [K00548; EC 2.1.1.13]

Name of this pathway: Folate transport and metabolism - Shewanella putrefaciens CN-32
KEGG pathway spc04981
Class: Organismal Systems > Digestive system
